MapMan bin: Cytoskeleton organisation > nuclear dynamics > nuclear movement > SUN-WIP cytoskeleton-nucleoskeleton-linker complex
Species: Oryza sativa Kitaake
Database: MapMan bin assignment (PLAZA 5.0)
Identifier: 20.4.2.1
Parent bin: Cytoskeleton organisation > nuclear dynamics > nuclear movement
Child terms with annotated genes: Cytoskeleton organisation > nuclear dynamics > nuclear movement > SUN-WIP cytoskeleton-nucleoskeleton-linker complex > inner nuclear envelope component Cter-SUN (2); Cytoskeleton organisation > nuclear dynamics > nuclear movement > SUN-WIP cytoskeleton-nucleoskeleton-linker complex > outer nuclear envelope component WIP (3)

Cytoskeleton organisation > nuclear dynamics > nuclear movement > SUN-WIP cytoskeleton-nucleoskeleton-linker complex > inner nuclear envelope component Cter-SUN (2):
- OsKitaake01g119800
- OsKitaake05g092000

Cytoskeleton organisation > nuclear dynamics > nuclear movement > SUN-WIP cytoskeleton-nucleoskeleton-linker complex > outer nuclear envelope component WIP (3):
OsKitaake04g163600 OsKitaake08g199600 OsKitaake09g140800
